# Aminobenzoate degradation - Bacillus subtilis subsp. subtilis 168
KEGG pathway bsu00627
Organism: Bacillus subtilis subsp. subtilis 168 (Prokaryotes > Bacteria > Bacilli > Bacillus)
Class: Metabolism > Xenobiotics biodegradation and metabolism

Reactions
* Benzoyl phosphate => Benzoate. Benzoyl phosphate + H2O <=> Benzoate + Orthophosphate (R01421, EC 3.6.1.7). Catalysed by acylphosphatase: yflL (BSU07640).
* 4-Hydroxy-3-methoxy-benzaldehyde => Vanillate. 4-Hydroxy-3-methoxy-benzaldehyde + NAD+ + H2O <=> Vanillate + NADH + H+ (R05699, EC 1.2.1.67). Catalysed by vanillin dehydrogenase: yfmT (BSU07350).
* Parathion => Paraoxon. Parathion + [Reduced NADPH---hemoprotein reductase] + Oxygen <=> Paraoxon + [Oxidized NADPH---hemoprotein reductase] + Sulfur + H2O (R05259, EC 1.14.14.1). Catalysed by cytochrome P450 / NADPH-cytochrome P450 reductase: yetO (BSU07250), cypB (BSU27160).
* Phenol => 4-Hydroxybenzoate. 4-Hydroxybenzoate <=> Phenol + CO2 (R01238, EC 4.1.1.61). Catalysed by vanillate/4-hydroxybenzoate decarboxylase subunit C: ubiD (BSU03640); flavin prenyltransferase: yclB (BSU03630); vanillate/4-hydroxybenzoate decarboxylase subunit D: bsdD (BSU03651).
* 3-Hydroxy-5-oxohexanoate => 3-Hydroxy-5-oxohexanoyl-CoA. 3-Hydroxy-5-oxohexanoate + Acetyl-CoA <=> 3-Hydroxy-5-oxohexanoyl-CoA + Acetate (R07832, EC 2.8.3.8). Catalysed by acetate CoA/acetoacetate CoA-transferase alpha subunit: yodS (BSU19730); acetate CoA/acetoacetate CoA-transferase beta subunit: yodR (BSU19720).
